EMBL GEMs Brevibacterium mcbrellneri ATCC 49030: Arginine and proline metabolism
Organism: Brevibacterium mcbrellneri ATCC 49030
29 reactions and 23 genes.
The model file names no subsystems; reactions are grouped by the subsystem or pathway that their identifiers have in BiGG, VMH, KEGG or MetaCyc, so a group may be only a fragment of its pathway.

1. Acetylornithine deacetylase (ACODA), EC 3.5.1.16
   N2-Acetyl-L-ornithine + H2O → Acetate + Ornithine  (cytosol)

2. Ornithine carbamoyltransferase (OCBT), EC 2.1.3.3
   Carbamoyl phosphate + Ornithine ⇌ L-Citrulline + H+ + Phosphate  (cytosol)
   Genes: WP_005883715.1

3. Argininosuccinate synthase (ARGSS), EC 6.3.4.5
   L-Aspartate + ATP + L-Citrulline → AMP + N(omega)-(L-Arginino)succinate + H+ + Diphosphate  (cytosol)
   Genes: WP_005883719.1

4. Argininosuccinate lyase (ARGSL), EC 4.3.2.1
   N(omega)-(L-Arginino)succinate ⇌ L-Arginine + Fumarate  (cytosol)
   Genes: WP_005883722.1

5. L Arginine pyruvate transaminase (ARUH), EC 2.6.1.84
   L-Arginine + Pyruvate ⇌ L-Alanine + 2-Oxoarginine  (cytosol)

6. Oxoarginine decarboxylase (OARGDC), EC 4.1.1.75
   H+ + 2-Oxoarginine → CO2 + 4-Guanidinobutanal  (cytosol)
   Genes: WP_005883702.1

7. 4 Guanidinobutanoate (GDBTALDH), EC 1.2.1.54
   H2O + NAD+ + 4-Guanidinobutanal → 2 H+ + NADH + 4 Guanidinobutanoate  (cytosol)
   Genes: WP_005881845.1

8. 4-Guanidinobutanoate amidinohydrolase (GUDBUTNAH), EC 3.5.3.7
   H2O + 4 Guanidinobutanoate → 4-Aminobutanoate + Urea  (cytosol)
   Genes: WP_005883252.1

9. 4-aminobutyrate transaminase (ABTA), EC 2.6.1.19
   4-Aminobutanoate + 2-Oxoglutarate → L-Glutamate + Succinic semialdehyde  (cytosol)
   Genes: WP_005881756.1

10. N-acetylglutamate synthase (ACGS), EC 2.3.1.1
   Acetyl-CoA + L-Glutamate → N-Acetyl-L-glutamate + CoA + H+  (cytosol)
   Genes: WP_005883709.1 or WP_005884026.1

11. Acetylglutamate kinase (ACGK), EC 2.7.2.8
   N-Acetyl-L-glutamate + ATP → N-Acetyl-L-glutamyl 5-phosphate + ADP  (cytosol)
   Genes: WP_005883711.1

12. N-acetyl-g-glutamyl-phosphate reductase (AGPR), EC 1.2.1.38
   N-Acetyl-L-glutamate 5-semialdehyde + NADP+ + Phosphate ⇌ N-Acetyl-L-glutamyl 5-phosphate + H+ + NADPH  (cytosol)
   Genes: WP_040348214.1

13. Acetylornithine transaminase (ACOTA), EC 2.6.1.11
   N2-Acetyl-L-ornithine + 2-Oxoglutarate ⇌ N-Acetyl-L-glutamate 5-semialdehyde + L-Glutamate  (cytosol)
   Genes: WP_005883713.1

14. Glutamate 5-kinase (GLU5K), EC 2.7.2.11
   ATP + L-Glutamate → ADP + L-Glutamate 5-phosphate  (cytosol)
   Genes: WP_005882803.1

15. Glutamate-5-semialdehyde dehydrogenase (G5SD), EC 1.2.1.41
   L-Glutamate 5-phosphate + H+ + NADPH → L-Glutamate 5-semialdehyde + NADP+ + Phosphate  (cytosol)
   Genes: WP_005882802.1

16. L-glutamate 5-semialdehyde dehydratase (spontaneous) (G5SADs)
   L-Glutamate 5-semialdehyde → 1-Pyrroline-5-carboxylate + H+ + H2O  (cytosol)
   Genes: none (spontaneous)

17. 1-pyrroline-5-carboxylate dehydrogenase (P5CD), EC 1.5.1.12
   1-Pyrroline-5-carboxylate + 2 H2O + NAD+ → L-Glutamate + H+ + NADH  (cytosol)
   Genes: WP_005886031.1

18. Pyrroline-5-carboxylate reductase (P5CR), EC 1.5.1.2
   1-Pyrroline-5-carboxylate + 2 H+ + NADPH → NADP+ + L-Proline  (cytosol)
   Genes: WP_005884059.1

19. Proline dehydrogenase (PROD2), EC 1.5.99.8
   FAD + L-Proline → 1-Pyrroline-5-carboxylate + FADH2 + H+  (cytosol)
   Genes: WP_005886031.1

20. Glutamate 5 semialdehyde dehydrogenase (G5SD2), EC 1.2.1.41
   L-Glutamate 5-phosphate + H+ + NADH → L-Glutamate 5-semialdehyde + NAD+ + Phosphate  (cytosol)
   Genes: WP_005882802.1

21. Succinate-semialdehyde dehydrogenase (NAD) (SSALx), EC 1.2.1.24
   H2O + NAD+ + Succinic semialdehyde → 2 H+ + NADH + Succinate  (cytosol)
   Genes: WP_005885246.1 or WP_005885266.1

22. Succinate-semialdehyde dehydrogenase (NADP) (SSALy), EC 1.2.1.79
   H2O + NADP+ + Succinic semialdehyde → 2 H+ + NADPH + Succinate  (cytosol)
   Genes: WP_005885246.1 or WP_005885266.1

23. Adenosylmethionine decarboxylase (ADMDC), EC 4.1.1.50
   S-Adenosyl-L-methionine + H+ → S-Adenosylmethioninamine + CO2  (cytosol)

24. Spermidine synthase (SPMS), EC 2.5.1.16
   S-Adenosylmethioninamine + Putrescine → 5-Methylthioadenosine + H+ + Spermidine  (cytosol)
   Genes: WP_083801457.1

25. Methylthioadenosine nucleosidase (MTAN), EC 3.2.2.9
   5-Methylthioadenosine + H2O → 5-Methylthio-D-ribose + Adenine  (cytosol)

26. Aminopeptidase (pro-gly) (AMPTASEPG)
   H2O + L-Prolinylglycine → Glycine + L-Proline  (cytosol)
   Genes: WP_005884810.1

27. Carbamoyl-phosphate synthase (glutamine-hydrolysing) (CBPS), EC 6.3.5.5
   2 ATP + L-Glutamine + H2O + Bicarbonate → 2 ADP + Carbamoyl phosphate + L-Glutamate + 2 H+ + Phosphate  (cytosol)
   Genes: WP_005885149.1 or WP_005885150.1

28. Putrescine Transaminase (PTRCTA), EC 2.6.1.82
   2-Oxoglutarate + Putrescine → 4-Aminobutanal + L-Glutamate  (cytosol)

29. Aminobutyraldehyde dehydrogenase (ABUTD), EC 1.2.1.3
   4-Aminobutanal + H2O + NAD+ → 4-Aminobutanoate + 2 H+ + NADH  (cytosol)
   Genes: WP_040348434.1